Organism: Theobroma cacao

Inferred computationally, by protein orthology, from the curated rice pathway; names of forms and residue numbers follow that pathway's proteins.

Steps:

Step 1: Glycine hydroxymethyltransferase
Inputs: L-Ser + THF
Outputs: 5,10-methylene-THF + Gly + H2O
Compartment: cytosol
Catalyst: Homologues of SHMT [mitochondrial matrix], glycine hydroxymethyltransferase activity (EC 2.1.2.1)
Where:
  L-Ser = L-serine zwitterion
  THF = (6S)-5,6,7,8-tetrahydrofolate(2-)
  5,10-methylene-THF = (6R)-5,10-methylenetetrahydrofolic acid
  Gly = glycine zwitterion
  Homologues of SHMT = any of TCM_034999, TCM_006931
Follows, from another pathway: dihydrofolate reductase
Leads on, in another pathway, to: folylpolyglutamate synthetase; Formate--tetrahydrofolate ligase; a 5,10-methylene-tetrahydrofolate+L-glutamate+ATP->a 5,10-methylene-tetrahydrofolate+phosphate+ADP

Participating genes (2): TCM_006931, TCM_034999

Name of the pathway: Glycine biosynthesis I
Plant Reactome R-TCA-1119311; GO: glycine biosynthetic process (GO:0006545)

Parent pathway: Amino acid biosynthesis